Organism: Phycomyces blakesleeanus NRRL 1555(-). Proteins placed by automatic annotation (unreviewed entries).

Member: glycogen(starch) synthase (EC 2.4.1.11). Genes: PHYBLDRAFT_186753 (A0A162PUZ3), PHYBLDRAFT_183489 (A0A167KBX1)
  [(1->4)-alpha-D-glucosyl](n) + UDP-alpha-D-glucose = [(1->4)-alpha-D-glucosyl](n+1) + UDP + H(+) [RHEA:18549]
Other members. Genes: PHYBLDRAFT_105951 (A0A167Q838)

Pathway: glycogen biosynthesis (glycan biosynthesis) in Phycomyces blakesleeanus NRRL 1555(-).
